Folate metabolism in Clostridium mediterraneense Marseille P2434
Subsystem of AGORA2 Clostridium mediterraneense Marseille P2434, a genome-scale metabolic model of Clostridium mediterraneense Marseille P2434, version 2.01. It holds 24 reactions and 19 genes.

1. 4-amino-4-deoxychorismate synthase, EC 2.6.1.85
   chorismate + L-glutamine => 4-amino-4-deoxychorismate + L-glutamate  (cytosol)
   Genes: BN8917_RS09095 or BN8917_RS09100

2. 4-aminobenzoate synthase, EC 4.1.3.38
   4-amino-4-deoxychorismate => 4-Aminobenzoate + H+ + Pyruvate  (cytosol)
   Genes: BN8917_RS09105

3. dihydropteroate synthase, EC 2.5.1.15
   2-Amino-4-hydroxy-6-hydroxymethyl-7,8-dihydropteridine + 4-Aminobenzoate => Dihydropteroate + H2O  (cytosol)
   Genes: BN8917_RS09115 or BN8917_RS09120

4. dihydrofolate synthase, EC 6.3.2.12
   ATP + Dihydropteroate + L-glutamate => ADP + 7,8-Dihydrofolate + H+ + phosphate  (cytosol)
   Genes: BN8917_RS07625 and BN8917_RS07625

5. dihydrofolate reductase, EC 1.5.1.3
   7,8-Dihydrofolate + NADP+ <=> Folate + NADPH  (cytosol)
   Genes: BN8917_RS06275 or BN8917_RS02175

6. Dihydrofolate Reductase, EC 1.5.1.3
   7,8-Dihydrofolate + H+ + NADPH <=> NADP+ + 5,6,7,8-Tetrahydrofolate  (cytosol)
   Genes: BN8917_RS06275 or BN8917_RS02175

7. TetrahydrofolateL-glutamate gamma-ligase (ADP-forming), EC 6.3.2.17
   ATP + L-glutamate + 5,6,7,8-Tetrahydrofolate => ADP + H+ + phosphate + Tetrahydrofolyl-[Glu](2)  (cytosol)
   Genes: BN8917_RS07625

8. Formate-Tetrahydrofolate Ligase, EC 6.3.2.17
   ATP + Formate + 5,6,7,8-Tetrahydrofolate => 10-Formyltetrahydrofolate + ADP + phosphate  (cytosol)
   Genes: BN8917_RS04165

9. Folylpolyglutamate Synthetase (10Fthf), EC 6.3.2.17
   10-Formyltetrahydrofolate + ATP + 4 L-glutamate => 10-formyltetrahydrofolate-[Glu](5) + ADP + 3 H2O + H+ + phosphate  (cytosol)
   Genes: BN8917_RS07625 and BN8917_RS07625

10. Methenyltetrahydrofolate Cyclohydrolase, EC 3.5.4.9
   H2O + 5,10-Methenyltetrahydrofolate <=> 10-Formyltetrahydrofolate + H+  (cytosol)
   Genes: BN8917_RS08020

11. rxn03005
   N2-Formyl-N1-(5-phospho-D-ribosyl)glycinamide + 2 H+ + 5,6,7,8-Tetrahydrofolate <=> N1-(5-Phospho-D-ribosyl)glycinamide + H2O + 5,10-Methenyltetrahydrofolate  (cytosol)
   Genes: BN8917_RS09460

12. aminomethyltransferase
   5-formyltetrahydrofolate(2-) + H+ <=> H2O + 5,10-Methenyltetrahydrofolate  (cytosol)
   Genes: BN8917_RS07495

13. Formiminotetrahydrofolate Cyclodeaminase (Ec 4.3.1.4), EC 3.2.1.18
   5-Formiminotetrahydrofolate + 2 H+ <=> 5,10-Methenyltetrahydrofolate + Ammonium  (cytosol)
   Genes: BN8917_RS07805

14. Methylenetetrahydrofolate Dehydrogenase (NADP), EC 1.5.1.5
   5,10-Methylenetetrahydrofolate + NADP+ <=> 5,10-Methenyltetrahydrofolate + NADPH  (cytosol)
   Genes: BN8917_RS08020

15. dihydropteroate synthase, EC 2.5.1.15
   2-Amino-4-hydroxy-6-hydroxymethyl-7,8-dihydropteridine diphosphate + 4-Aminobenzoate => Dihydropteroate + Diphosphate  (cytosol)
   Genes: BN8917_RS09115 or BN8917_RS09120

16. alkaline phosphatase (Dihydroneopterin), EC 3.1.3.1
   7,8-dihydroneopterin 3-triphosphate(4-) + 3 H2O => Dihydroneopterin + 2 H+ + 3 phosphate  (cytosol)
   Genes: BN8917_RS03195

17. Meso-diaminopimelate D-dehydrogenase, EC 1.4.1.16
   meso-2,6-Diaminoheptanedioate + H2O + NADP+ <=> H+ + L-2-Amino-6-oxopimelate + NADPH + Ammonium  (cytosol)
   Genes: BN8917_RS12725

18. 5-Formethyltetrahydrofolate Cyclo-Ligase, EC 6.3.3.2
   5-formyltetrahydrofolate(2-) + ATP => ADP + 5,10-Methenyltetrahydrofolate + phosphate  (cytosol)
   Genes: BN8917_RS04900

19. 2-amino-4-hydroxy-6-hydroxymethyldihydropteridine diphosphokinase, EC 2.7.6.3
   2-Amino-4-hydroxy-6-hydroxymethyl-7,8-dihydropteridine + ATP => 2-Amino-4-hydroxy-6-hydroxymethyl-7,8-dihydropteridine diphosphate + AMP + H+  (cytosol)
   Genes: BN8917_RS09120

20. methylenetetrahydrofolate reductase NADPH2, EC 1.5.1.20
   5-Methyltetrahydrofolate + NADP+ <=> 2 H+ + 5,10-Methylenetetrahydrofolate + NADPH  (cytosol)
   Genes: BN8917_RS03295

21. GTP 7, 8-8, 9-Dihydrolase, EC 3.5.4.16
   GTP + H2O => Formamidopyrimidine nucleoside triphosphate  (cytosol)
   Genes: BN8917_RS09110

22. Formamidopyrimidine Nucleoside Triphosphate 7, 8-8, 9-Dihydrolase, EC 3.5.4.16
   Formamidopyrimidine nucleoside triphosphate + H2O => 2,5-Diaminopyrimidine nucleoside triphosphate + Formate + H+  (cytosol)
   Genes: BN8917_RS09110

23. GTP 7, 8-8, 9-Dihydrolase, EC 3.5.4.16
   2,5-Diaminopyrimidine nucleoside triphosphate => 2,5-Diamino-6-(5-triphosphoryl-3,4-trihydroxy-2-oxopentyl)- amino-4-oxopyrimidine  (cytosol)
   Genes: BN8917_RS09110

24. 2-Amino-4-Hydroxy-6- (Erythro-1, 2, 3-Trihydroxypropyl) Dihydropteridine Triphosphate 7, 8-8, 9-Dihydrolase, EC 3.5.4.16
   7,8-dihydroneopterin 3-triphosphate(4-) + H2O => 2,5-Diamino-6-(5-triphosphoryl-3,4-trihydroxy-2-oxopentyl)- amino-4-oxopyrimidine  (cytosol)
   Genes: BN8917_RS09110 or BN8917_RS07035

Genes: BN8917_RS09105, BN8917_RS09095, BN8917_RS09100, BN8917_RS03195, BN8917_RS12725, BN8917_RS06275, BN8917_RS02175, BN8917_RS07625, BN8917_RS09115, BN8917_RS09120, BN8917_RS07495, BN8917_RS07805, BN8917_RS04900, BN8917_RS04165, BN8917_RS03295, BN8917_RS08020, BN8917_RS09460, BN8917_RS09110, BN8917_RS07035